Urate degradation in Roseivivax marinus

Class: Purine metabolism. Proteins placed by automatic annotation (unreviewed entries).

Other members. Genes: ATO8_13432 (W4HJD4)
